One subsystem of EMBL GEMs Leptospira noguchii serovar Panama str CZ214, a genome-scale metabolic model of Leptospira noguchii serovar Panama str CZ214: 15 reactions and 11 genes.
The model file names no subsystems; reactions are grouped by the subsystem or pathway that their identifiers have in BiGG, VMH, KEGG or MetaCyc, so a group may be only a fragment of its pathway.

1. Murein D,D-endopeptidase (murein4px4px4p) (periplasm)
   H2O + Three disacharide linked murein units (tetrapeptide crosslinked tetrapeptide (A2pm->D-ala) & tetrapeptide corsslinked tetrapeptide (A2pm->D-ala)) (middle of chain) → Three disacharide linked murein units (tetrapeptide crosslinked tetrapeptide (A2pm->D-ala), one uncrosslinked tetrapaptide) (middle of chain)  (periplasm)

2. Murein lytic transglycosylase (murein4px4p4p) (periplasm)
   Three disacharide linked murein units (tetrapeptide crosslinked tetrapeptide (A2pm->D-ala), one uncrosslinked tetrapaptide) (middle of chain) → N-Acetyl-D-glucosamine(anhydrous)N-Acetylmuramyl-tetrapeptide + Two disacharide linked murein units, tetrapeptide corsslinked tetrapeptide (A2pm->D-ala) (middle of chain)  (periplasm)
   Genes: WP_017213446.1 or WP_017215537.1 or WP_036026655.1

3. N-Acetyl-D-glucosamine(anhydrous)N-Acetylmuramyl-tetrapeptide amidase (periplasm)
   N-Acetyl-D-glucosamine(anhydrous)N-Acetylmuramyl-tetrapeptide + H2O → L-alanine-D-glutamate-meso-2,6-diaminoheptanedioate-D-alanine + N-Acetyl-D-glucosamine(anhydrous)N-Acetylmuramic acid  (periplasm)
   Genes: WP_017214116.1

4. Tetrapeptide (LalaDgluMdapDala) transport via ABC system (periplasm)
   ATP [cytosol] + H2O [cytosol] + L-alanine-D-glutamate-meso-2,6-diaminoheptanedioate-D-alanine [periplasm] → L-alanine-D-glutamate-meso-2,6-diaminoheptanedioate-D-alanine [cytosol] + ADP [cytosol] + H+ [cytosol] + Phosphate [cytosol]

5. UDP-N-acetylmuramate:L-alanyl-gamma-D-glutamyl-meso-diaminopimelate-D-alanine ligase
   L-alanine-D-glutamate-meso-2,6-diaminoheptanedioate-D-alanine + ATP + UDP-N-acetylmuramate → ADP + H+ + Phosphate + UDP-N-acetylmuramoyl-L-alanyl-D-gamma-glutamyl-meso-2,6-diaminopimelate-D-alanine  (cytosol)
   Genes: WP_020981109.1

6. UDP-N-acetylmuramoyl-L-alanyl-D-gamma-glutamyl-meso-2,6-diaminopimelate-D-alanine L,D-carboxypeptidase
   H2O + UDP-N-acetylmuramoyl-L-alanyl-D-gamma-glutamyl-meso-2,6-diaminopimelate-D-alanine → D-Alanine + UDP-N-acetylmuramoyl-L-alanyl-D-gamma-glutamyl-meso-2,6-diaminopimelate  (cytosol)

7. Murein D,D-endopeptidase (murein4px4p) (periplasm)
   H2O + Two disacharide linked murein units, tetrapeptide corsslinked tetrapeptide (A2pm->D-ala) (middle of chain) → Two linked disacharide tetrapeptide murein units (uncrosslinked, middle of chain)  (periplasm)

8. Murein lytic transglycosylase (murein4p4p) (periplasm)
   Two linked disacharide tetrapeptide murein units (uncrosslinked, middle of chain) → 2 N-Acetyl-D-glucosamine(anhydrous)N-Acetylmuramyl-tetrapeptide  (periplasm)
   Genes: WP_017213446.1 or WP_017215537.1 or WP_036026655.1

9. Murein L,D-endopeptidase (murein3px3p) (periplasm)
   H2O + Two disacharide linked murein units, tripeptide crosslinked tripeptide (A2pm->A2pm) (middle of chain) → Two linked disacharide tripeptide murein units (uncrosslinked, middle of chain)  (periplasm)
   Genes: WP_002176381.1 or WP_017213716.1 or WP_017214134.1 or WP_017214841.1 or WP_017215270.1 or WP_017215898.1

10. Murein lytic transglycosylase (murein3p3p) (periplasm)
   Two linked disacharide tripeptide murein units (uncrosslinked, middle of chain) → 2 N-Acetyl-D-glucosamine(anhydrous)N-Acetylmuramyl-tripeptide  (periplasm)
   Genes: WP_017213446.1 or WP_017215537.1 or WP_036026655.1

11. N-Acetyl-D-glucosamine(anhydrous)N-Acetylmuramyl-tripeptide amidase (periplasm)
   N-Acetyl-D-glucosamine(anhydrous)N-Acetylmuramyl-tripeptide + H2O → L-alanine-D-glutamate-meso-2,6-diaminoheptanedioate + N-Acetyl-D-glucosamine(anhydrous)N-Acetylmuramic acid  (periplasm)
   Genes: WP_017214116.1

12. Tripeptide (LalaDgluMdap) transport via ABC system (periplasm)
   ATP [cytosol] + H2O [cytosol] + L-alanine-D-glutamate-meso-2,6-diaminoheptanedioate [periplasm] → L-alanine-D-glutamate-meso-2,6-diaminoheptanedioate [cytosol] + ADP [cytosol] + H+ [cytosol] + Phosphate [cytosol]

13. UDP-N-acetylmuramate:L-alanyl-gamma-D-glutamyl-meso-diaminopimelate ligase
   L-alanine-D-glutamate-meso-2,6-diaminoheptanedioate + ATP + UDP-N-acetylmuramate → ADP + H+ + Phosphate + UDP-N-acetylmuramoyl-L-alanyl-D-gamma-glutamyl-meso-2,6-diaminopimelate  (cytosol)
   Genes: WP_020981109.1

14. Murein L,D-endopeptidase (murein5px3p) (periplasm)
   H2O + Two disacharide linked murein units, pentapeptide corsslinked tripeptide (A2pm->A2pm) (middle of chain) → Two linked disacharide pentapeptide and tripeptide murein units (uncrosslinked, middle of chain)  (periplasm)
   Genes: WP_002176381.1 or WP_017213716.1 or WP_017214134.1 or WP_017214841.1 or WP_017215270.1 or WP_017215898.1

15. Murein lytic transglycosylase (murein4p3p) (periplasm)
   Two linked disacharide tetrapeptide and tripeptide murein units (uncrosslinked, middle of chain) → N-Acetyl-D-glucosamine(anhydrous)N-Acetylmuramyl-tripeptide + N-Acetyl-D-glucosamine(anhydrous)N-Acetylmuramyl-tetrapeptide  (periplasm)
   Genes: WP_017213446.1 or WP_017215537.1 or WP_036026655.1

Subsystem: Murein Recycling